Pathway: Limonene and pinene degradation - Lawsonibacter asaccharolyticus
KEGG pathway lasa00903
Organism: Lawsonibacter asaccharolyticus (Prokaryotes > Bacteria > Clostridia > Lawsonibacter)
The steps and any description are KEGG's general ones. This genome's genes are matched to them by orthology.
Class: Metabolism > Metabolism of terpenoids and polyketides

[Reactions]
* (3S,6R)-6-Isopropenyl-3-methyl-2-oxo-oxepanone => (5R)-6-Hydroxy-5-isopropenyl-2-methylhexanoate. (3S,6R)-6-Isopropenyl-3-methyl-2-oxo-oxepanone + H2O <=> (5R)-6-Hydroxy-5-isopropenyl-2-methylhexanoate (R06391, EC 3.1.1.83). Catalysed by epsilon-lactone hydrolase: L9O85_12875.
* (4R,7R)-4-Isopropenyl-7-methyl-2-oxo-oxepanone => (3R)-6-Hydroxy-3-isopropenyl-heptanoate. (4R,7R)-4-Isopropenyl-7-methyl-2-oxo-oxepanone + H2O <=> (3R)-6-Hydroxy-3-isopropenyl-heptanoate (R06390, EC 3.1.1.83). Catalysed by epsilon-lactone hydrolase: L9O85_12875.
* Perillyl aldehyde => Perillic acid. Perillyl aldehyde + H2O + NAD+ <=> Perillic acid + NADH + H+ (R06366, EC 1.2.1.3). Catalysed by aldehyde dehydrogenase (NAD+): L9O85_06235.
* (3S,6S)-6-Isopropenyl-3-methyl-2-oxo-oxepanone => (5S)-6-Hydroxy-5-isopropenyl-2-methylhexanoate. (3S,6S)-6-Isopropenyl-3-methyl-2-oxo-oxepanone + H2O <=> (5S)-6-Hydroxy-5-isopropenyl-2-methylhexanoate (R06393, EC 3.1.1.83). Catalysed by epsilon-lactone hydrolase: L9O85_12875.
* (4S,7R)-4-Isopropenyl-7-methyl-2-oxo-oxepanone => (3S)-6-Hydroxy-3-isopropenyl-heptanoate. (4S,7R)-4-Isopropenyl-7-methyl-2-oxo-oxepanone + H2O <=> (3S)-6-Hydroxy-3-isopropenyl-heptanoate (R06392, EC 3.1.1.83). Catalysed by epsilon-lactone hydrolase: L9O85_12875.
